Tricarboxylic acid cycle in Vreelandella aquamarina

Class: Carbohydrate metabolism. Proteins placed by automatic annotation (unreviewed entries).

Sub-pathway: isocitrate from oxaloacetate
Step 1 of 2: citrate synthase (unknown stereospecificity) (EC 2.3.3.16); citrate (Si)-synthase (EC 2.3.3.1). Genes: gltA (HMEPL2_36120, A0A1N6HYH8)
  oxaloacetate + acetyl-CoA + H2O = citrate + CoA + H(+) [RHEA:16845]
Step 1 of 2: citrate synthase (unknown stereospecificity) (EC 2.3.3.16); citrate (Si)-synthase (EC 2.3.3.1); 2-methylcitrate synthase (EC 2.3.3.5). Genes: prpC (HMEPL2_00080, A0A1N6CVD0)
  oxaloacetate + acetyl-CoA + H2O = citrate + CoA + H(+) [RHEA:16845]
  propanoyl-CoA + oxaloacetate + H2O = (2S,3S)-2-methylcitrate + CoA + H(+) [RHEA:23780]
Step 2 of 2: aconitate hydratase (EC 4.2.1.3). Genes: acnA (HMEPL2_18180, A0A1H8NGN5)
  citrate = D-threo-isocitrate [RHEA:10336]
Step 2 of 2: aconitate hydratase (EC 4.2.1.3); 2-methylisocitrate dehydratase (EC 4.2.1.99). Genes: acnB (HMEPL2_06750, A0A6F8X9B5)
  citrate = D-threo-isocitrate [RHEA:10336]
  (2S,3R)-3-hydroxybutane-1,2,3-tricarboxylate = 2-methyl-cis-aconitate + H2O [RHEA:17941]

Sub-pathway: succinate from succinyl-CoA (ligase route)
Step 1 of 1: succinate--CoA ligase (ADP-forming) (EC 6.2.1.5); succinate--CoA ligase (GDP-forming) (EC 6.2.1.4). Genes: sucD (HMEPL2_36210, A0A0D7V1W6), sucC (HMEPL2_36200, A0A0D7V548)
  succinate + ATP + CoA = succinyl-CoA + ADP + phosphate [RHEA:17661]
  GTP + succinate + CoA = succinyl-CoA + GDP + phosphate [RHEA:22120]

Sub-pathway: fumarate from succinate (eukaryal route)
Step 1 of 1: succinate dehydrogenase (EC 1.3.5.1). Genes: sdhA (HMEPL2_36150, A0A6F8XHI0)
  a quinone + succinate = fumarate + a quinol [RHEA:40523]

Sub-pathway: (S)-malate from fumarate
Step 1 of 1: fumarate hydratase (EC 4.2.1.2). Genes: fumC (HMEPL2_07320, A0A6F8X7M4)
  (S)-malate = fumarate + H2O [RHEA:12460]

Not placed at a step:
Other members. Genes: sdhD (HMEPL2_36140, A0A1N6CT90), HMEPL2_29470 (A0A6F8XEC7)
